Pathway: Porphyrin metabolism - Paenibacillus macerans
KEGG pathway pmae00860
Organism: Paenibacillus macerans (Prokaryotes > Bacteria > Bacilli > Paenibacillus)
The steps and any description are KEGG's general ones. This genome's genes are matched to them by orthology.
Only part of this genome's gene assignments is listed here.
Class: Metabolism > Metabolism of cofactors and vitamins

Cobalamin biosynthesis, cobyrinate a,c-diamide => cobalamin (module M00122, complete in this genome):
1. Cob(II)yrinate a,c diamide => Adenosyl cobyrinate a,c diamide. Reaction R12184.
2. Adenosyl cobyrinate a,c diamide => Adenosyl cobyrinate hexaamide. Reaction R05225.
3. Adenosyl cobyrinate hexaamide => Adenosyl cobinamide. ATP + Adenosyl cobyrinate hexaamide + (R)-1-Aminopropan-2-ol <=> ADP + Orthophosphate + Adenosyl cobinamide (R07302, EC 6.3.1.10). Catalysed by adenosylcobinamide-phosphate synthase: cbiB (LMZ02_13420).
4. Adenosyl cobinamide => Adenosyl cobinamide phosphate. Reaction R05221 or R06558.
  Alternative to steps 3-4: Adenosyl cobyrinate hexaamide => Adenosyl cobinamide phosphate. Adenosyl cobyrinate hexaamide + D-1-Aminopropan-2-ol O-phosphate + ATP <=> Adenosyl cobinamide phosphate + ADP + Orthophosphate (R06529, EC 6.3.1.10). Catalysed by adenosylcobinamide-phosphate synthase: cbiB.
5. Adenosyl cobinamide phosphate => Adenosine-GDP-cobinamide. Reaction R05222.
6. New starting compound: Dimethylbenzimidazole => N1-(5-Phospho-alpha-D-ribosyl)-5,6-dimethylbenzimidazole. Nicotinate D-ribonucleotide + Dimethylbenzimidazole <=> Nicotinate + N1-(5-Phospho-alpha-D-ribosyl)-5,6-dimethylbenzimidazole + H+ (R04148, EC 2.4.2.21). Catalysed by nicotinate-nucleotide--dimethylbenzimidazole phosphoribosyltransferase: cobT (LMZ02_13520).
7. N1-(5-Phospho-alpha-D-ribosyl)-5,6-dimethylbenzimidazole => alpha-Ribazole. N1-(5-Phospho-alpha-D-ribosyl)-5,6-dimethylbenzimidazole + H2O <=> alpha-Ribazole + Orthophosphate (R04594, EC 3.1.3.73). Catalysed by alpha-ribazole phosphatase: LMZ02_13450.
8. Adenosine-GDP-cobinamide + alpha-Ribazole => Cobamide coenzyme. Cobamide coenzyme + GMP <=> Adenosine-GDP-cobinamide + alpha-Ribazole (R05223, EC 2.7.8.26). Catalysed by adenosylcobinamide-GDP ribazoletransferase: cobS (LMZ02_13530).

Heme biosynthesis, plants and bacteria, glutamate => heme (module M00121, partly present):
1. L-Glutamate => L-Glutamyl-tRNA(Glu). tRNA(Glu) + L-Glutamate + ATP <=> L-Glutamyl-tRNA(Glu) + Diphosphate + AMP (R05578, EC 6.1.1.17). Catalysed by glutamyl-tRNA synthetase: gluQRS (LMZ02_22910).
2. L-Glutamyl-tRNA(Glu) => (S)-4-Amino-5-oxopentanoate. L-Glutamyl-tRNA(Glu) + NADPH + H+ <=> (S)-4-Amino-5-oxopentanoate + tRNA(Glu) + NADP+ (R04109, EC 1.2.1.70). Catalysed by glutamyl-tRNA reductase: hemA (LMZ02_29440).
3. (S)-4-Amino-5-oxopentanoate => 5-Aminolevulinate. 5-Aminolevulinate <=> (S)-4-Amino-5-oxopentanoate (R02272, EC 5.4.3.8). Catalysed by glutamate-1-semialdehyde 2,1-aminomutase: LMZ02_10275, hemL (LMZ02_29415).
4. 5-Aminolevulinate => Porphobilinogen. 2 5-Aminolevulinate <=> Porphobilinogen + 2 H2O (R00036, EC 4.2.1.24). Catalysed by porphobilinogen synthase: hemB (LMZ02_29420).
5. Porphobilinogen => Hydroxymethylbilane. 4 Porphobilinogen + H2O <=> Hydroxymethylbilane + 4 Ammonia (R00084, EC 2.5.1.61). Catalysed by hydroxymethylbilane synthase: hemC (LMZ02_29430).
6. Hydroxymethylbilane => Uroporphyrinogen III. Hydroxymethylbilane <=> Uroporphyrinogen III + H2O (R03165, EC 4.2.1.75). Catalysed by uroporphyrinogen-III synthase: LMZ02_02665; uroporphyrinogen III methyltransferase / synthase: cobA (LMZ02_29425).
7. Uroporphyrinogen III => Coproporphyrinogen III. Uroporphyrinogen III <=> Coproporphyrinogen III + 4 CO2 (R03197, EC 4.1.1.37). Catalysed by uroporphyrinogen decarboxylase: hemE (LMZ02_15565).
8. Coproporphyrinogen III => Protoporphyrinogen IX. Reaction R03220 or R06895.
9. Protoporphyrinogen IX => Protoporphyrin. Protoporphyrinogen IX + 3 Oxygen <=> Protoporphyrin + 3 Hydrogen peroxide (R03222, EC 1.3.3.4). Catalysed by protoporphyrinogen/coproporphyrinogen III oxidase: hemG (LMZ02_15060), hemG (LMZ02_15575).
10. Protoporphyrin => Heme. Protoporphyrin + Fe2+ <=> Heme + 2 H+ (R00310, EC 4.98.1.1). Catalysed by protoporphyrin/coproporphyrin ferrochelatase: hemH (LMZ02_15570).

Heme biosynthesis, bacteria, glutamyl-tRNA => coproporphyrin III => heme (module M00926, partly present):
1. L-Glutamyl-tRNA(Glu) => (S)-4-Amino-5-oxopentanoate. Reaction R04109 (hemA), as in step 2 of module M00121.
2. (S)-4-Amino-5-oxopentanoate => 5-Aminolevulinate. Reaction R02272 (LMZ02_10275, hemL), as in step 3 of module M00121.
3. 5-Aminolevulinate => Porphobilinogen. Reaction R00036 (hemB), as in step 4 of module M00121.
4. Porphobilinogen => Hydroxymethylbilane. Reaction R00084 (hemC), as in step 5 of module M00121.
5. Hydroxymethylbilane => Uroporphyrinogen III. Reaction R03165 (LMZ02_02665, cobA), as in step 6 of module M00121.
6. Uroporphyrinogen III => Coproporphyrinogen III. Reaction R03197 (hemE), as in step 7 of module M00121.
7. Coproporphyrinogen III => Coproporphyrin III. Coproporphyrinogen III + 3 Oxygen <=> Coproporphyrin III + 3 Hydrogen peroxide (R04178, EC 1.3.3.15). Catalysed by protoporphyrinogen/coproporphyrinogen III oxidase: hemG.
8. Coproporphyrin III => Fe-coproporphyrin III. Fe-coproporphyrin III + 2 H+ <=> Coproporphyrin III + Fe2+ (R11329, EC 4.99.1.9). Catalysed by protoporphyrin/coproporphyrin ferrochelatase: hemH.
9. Fe-coproporphyrin III => Heme. Reaction R11522.

Further reactions:
  Uroporphyrinogen III => Precorrin 2. 2 S-Adenosyl-L-methionine + Uroporphyrinogen III <=> 2 S-Adenosyl-L-homocysteine + Precorrin 2 (R03194, EC 2.1.1.107). Catalysed by uroporphyrinogen III methyltransferase / synthase: cobA.
  Siroheme => 12,18-Didecarboxysiroheme. Siroheme <=> 12,18-Didecarboxysiroheme + 2 CO2 (R12000, EC 4.1.1.111). Catalysed by siroheme decarboxylase: LMZ02_21715.
  Uroporphyrinogen I => Coproporphyrinogen I. Uroporphyrinogen I <=> Coproporphyrinogen I + 4 CO2 (R04972, EC 4.1.1.37). Catalysed by uroporphyrinogen decarboxylase: hemE.
  Bilirubin beta-diglucuronide => D-Urobilinogen. Bilirubin beta-diglucuronide + 2 H2O + 3 Reduced acceptor <=> D-Urobilinogen + 2 D-Glucuronate + 3 Acceptor (R04979, EC 3.2.1.31). Catalysed by beta-glucuronidase: uidA (LMZ02_16230), uidA (LMZ02_16345).
  Heme => Heme O. Heme + H2O + trans,trans-Farnesyl diphosphate <=> Heme O + Diphosphate (R07411, EC 2.5.1.141). Catalysed by heme o synthase: cyoE (LMZ02_31340).
  Heme O => Heme A. Heme O + H2O + 2 Acceptor <=> Heme A + 2 Reduced acceptor (R07412, EC 1.17.99.9). Catalysed by heme a synthase: LMZ02_30660.
  L-Threonine O-3-phosphate => D-1-Aminopropan-2-ol O-phosphate. L-Threonine O-3-phosphate <=> D-1-Aminopropan-2-ol O-phosphate + CO2 (R06530, EC 4.1.1.81). Catalysed by threonine-phosphate decarboxylase: cobD (LMZ02_13410).

Modules complete in this genome:
  Cobalamin biosynthesis, cobyrinate a,c-diamide => cobalamin (M00122)
  Heme biosynthesis, archaea, siroheme => heme (M00847)
